A KEGG organism pathway
Organism: Flavobacterium ammoniigenes (Prokaryotes > Bacteria > Bacteroidota > Flavobacterium)
Genes are placed on KEGG's reference pathway by orthology. The organism may not use every step.

Reaction sequence 1:
(1) Pyruvate => (R)-2-Methylmalate. Acetyl-CoA + Pyruvate + H2O <=> (R)-2-Methylmalate + CoA (R07399, EC 2.3.3.21). Catalysed by (R)-citramalate synthase: GENT5_07750.
(2) (R)-2-Methylmalate <=> 2-Methylmaleate. (R)-2-Methylmalate <=> 2-Methylmaleate + H2O (R03896, EC 4.2.1.35). Catalysed by 3-isopropylmalate/(R)-2-methylmalate dehydratase large subunit: leuC (GENT5_07770); 3-isopropylmalate/(R)-2-methylmalate dehydratase small subunit: GENT5_07760.
(3) 2-Methylmaleate <=> D-erythro-3-Methylmalate. 2-Methylmaleate + H2O <=> D-erythro-3-Methylmalate (R03898, EC 4.2.1.35). Catalysed by 3-isopropylmalate/(R)-2-methylmalate dehydratase large subunit: leuC; 3-isopropylmalate/(R)-2-methylmalate dehydratase small subunit: GENT5_07760.
(4) D-erythro-3-Methylmalate <=> 2-Oxobutanoate. 2-Oxobutanoate + CO2 + NADH + H+ <=> D-erythro-3-Methylmalate + NAD+ (R00994, EC 1.1.1.85). Catalysed by 3-isopropylmalate dehydrogenase: leuB_1 (GENT5_07740), leuB_2 (GENT5_16250).

Further reactions:
- Pyruvate => (S)-2-Acetolactate. (S)-2-Acetolactate + CO2 <=> 2 Pyruvate (R00226, EC 2.2.1.6). Catalysed by acetolactate synthase I/II/III large subunit: ilvB (GENT5_16230); acetolactate synthase I/III small subunit: ilvH (GENT5_16220).
- Itaconate <=> Itaconyl-CoA. ATP + Itaconate + CoA <=> ADP + Orthophosphate + Itaconyl-CoA (R02404, EC 6.2.1.5). Catalysed by succinyl-CoA synthetase alpha subunit: sucD (GENT5_15750); succinyl-CoA synthetase beta subunit: sucC (GENT5_18560).

This pathway is C5-Branched dibasic acid metabolism - Flavobacterium ammoniigenes.
KEGG pathway fan00660
Class: Metabolism > Carbohydrate metabolism

Modules complete in this genome:
- Isoleucine biosynthesis, pyruvate => 2-oxobutanoate (M00535)
